# Lysine degradation - Moellerella wisconsensis
KEGG pathway mwi00310
Organism: Moellerella wisconsensis (Prokaryotes > Bacteria > Enterobacteria > Moellerella)
The steps and any description are KEGG's general ones. This genome's genes are matched to them by orthology.
Class: Metabolism > Amino acid metabolism

[Reactions]
5-Oxopentanoate <=> Glutarate. 5-Oxopentanoate + NAD+ + H2O <=> Glutarate + NADH + H+ (R02401, EC 1.2.1.20). Catalysed by succinate-semialdehyde dehydrogenase / glutarate-semialdehyde dehydrogenase: MNY66_12715.
Crotonoyl-CoA => (S)-3-Hydroxybutanoyl-CoA. (S)-3-Hydroxybutanoyl-CoA <=> Crotonoyl-CoA + H2O (R03026, EC 4.2.1.17). Catalysed by 3-hydroxyacyl-CoA dehydrogenase / enoyl-CoA hydratase / 3-hydroxybutyryl-CoA epimerase: fadJ (MNY66_10060); 3-hydroxyacyl-CoA dehydrogenase / enoyl-CoA hydratase / 3-hydroxybutyryl-CoA epimerase / enoyl-CoA isomerase: fadB (MNY66_13575).
(S)-3-Hydroxybutanoyl-CoA <=> Acetoacetyl-CoA. (S)-3-Hydroxybutanoyl-CoA + NAD+ <=> Acetoacetyl-CoA + NADH + H+ (R01975, EC 1.1.1.35). Catalysed by 3-hydroxyacyl-CoA dehydrogenase / enoyl-CoA hydratase / 3-hydroxybutyryl-CoA epimerase: fadJ; 3-hydroxyacyl-CoA dehydrogenase / enoyl-CoA hydratase / 3-hydroxybutyryl-CoA epimerase / enoyl-CoA isomerase: fadB.
L-Lysine <=> D-Lysine (R00460, EC 5.1.1.10). Catalysed by amino-acid racemase: alr (MNY66_00645).
(R)-2-Hydroxyglutarate <=> 2-Oxoglutarate (R13036, EC 1.1.-.-). Catalysed by (R)-2-hydroxyglutarate dehydrogenase: MNY66_06990.
[Dihydrolipoyllysine-residue succinyltransferase] S-glutaryldihydrolipoyllysine => Glutaryl-CoA. Glutaryl-CoA + Enzyme N6-(dihydrolipoyl)lysine <=> CoA + [Dihydrolipoyllysine-residue succinyltransferase] S-glutaryldihydrolipoyllysine (R02571, EC 2.3.1.61). Catalysed by 2-oxoglutarate dehydrogenase E2 component (dihydrolipoamide succinyltransferase): odhB (MNY66_03860).
Enzyme N6-(dihydrolipoyl)lysine => Enzyme N6-(lipoyl)lysine. Enzyme N6-(dihydrolipoyl)lysine + NAD+ <=> Enzyme N6-(lipoyl)lysine + NADH + H+ (R07618, EC 1.8.1.4). Catalysed by dihydrolipoyl dehydrogenase: lpdA (MNY66_11130).
D-Lysine <=> 6-Amino-2-oxohexanoate. D-Lysine + 2-Oxo acid <=> 6-Amino-2-oxohexanoate + D-Amino acid (R02851, EC 2.6.1.21). Catalysed by D-alanine transaminase: MNY66_09635.
